EMBL GEMs Rhodococcus yunnanensis NBRC 103083: Cysteine Metabolism
Organism: Rhodococcus yunnanensis NBRC 103083
9 reactions and 15 genes.
The model file names no subsystems; reactions are grouped by the subsystem or pathway that their identifiers have in BiGG, VMH, KEGG or MetaCyc, so a group may be only a fragment of its pathway.

1. Alanyl aminopeptidase (cys-gly), EC 3.4.13.18
   Cys-Gly + H2O -> L-Cysteine + Glycine  (cytosol)
   Genes: WP_072802336.1 or WP_072802515.1

2. Cysteine Desulfhydrase, EC 4.4.1.8
   L-Cysteine + H2O -> Hydrogen sulfide + Ammonium + Pyruvate  (cytosol)
   Genes: WP_072803628.1

3. Cysteine synthase, EC 2.5.1.65
   O-Acetyl-L-serine + Hydrogen sulfide -> Acetate + L-Cysteine + H+  (cytosol)
   Genes: WP_072804461.1 or WP_072805516.1

4. Sulfate adenyltransferase, EC 2.7.7.4
   ATP + GTP + H2O + Sulfate -> Adenosine 5'-phosphosulfate + GDP + Phosphate + Diphosphate  (cytosol)
   Genes: WP_072805597.1 or (WP_072807062.1 and WP_072807103.1)

5. Adenylyl-sulfate kinase, EC 2.7.1.25
   Adenosine 5'-phosphosulfate + ATP -> ADP + H+ + 3'-Phosphoadenylyl sulfate  (cytosol)
   Genes: WP_072803518.1 or (WP_072807062.1 and WP_072807103.1)

6. Phosphoadenylyl-sulfate reductase (thioredoxin), EC 1.8.4.8
   3'-Phosphoadenylyl sulfate + Reduced thioredoxin -> 2 H+ + Adenosine 3',5'-bisphosphate + Sulfite + Oxidized thioredoxin  (cytosol)
   Genes: WP_072805197.1 or WP_072807386.1 or WP_084727185.1

7. 3',5'-bisphosphate nucleotidase, EC 3.1.3.7
   H2O + Adenosine 3',5'-bisphosphate -> AMP + Phosphate  (cytosol)
   Genes: WP_072807104.1

8. Sulfite reductase  NADPH2, EC 1.8.1.2
   5 H+ + 3 NADPH + Sulfite -> 3 H2O + Hydrogen sulfide + 3 NADP+  (cytosol)
   Genes: WP_072807501.1

9. Serine O-acetyltransferase, EC 2.3.1.30
   Acetyl-CoA + L-Serine <-> O-Acetyl-L-serine + CoA  (cytosol)
   Genes: WP_072803511.1